A KEGG organism pathway
Organism: Rhinichthys klamathensis goyatoka (western speckled dace) (Eukaryotes > Animals > Fishes > Cypriniformes)
The steps and any description are KEGG's general ones. This genome's genes are matched to them by orthology.

Interactions and regulation (reference wiring, genes placed by orthology):
* fjx1 inhibits dchs1b/dchs2/dchs1a.
* dchs1b/dchs2/dchs1a binds 130082725 [FAT4]/130082762 [FAT4]/130105806 [FAT4].
* csnk1e activates 130082725 [FAT4]/130082762 [FAT4]/130105806 [FAT4] by phosphorylation.
* lix1l activates 130082725 [FAT4]/130082762 [FAT4]/130105806 [FAT4].
* llgl1/llgl2 inhibits prkci.
* prkci indirectly activates rassf2a/rassf2b.
* rassf2a/rassf2b inhibits stk3.
* stk3 activates lats2/lats1 and mob1a/mob1ba by phosphorylation.
* lats2/lats1 inhibits yap1 by phosphorylation.
* actb1/actb2 indirectly inhibits lats2/lats1.
* rereb/rerea binds 130082725 [FAT4]/130082762 [FAT4]/130105806 [FAT4].
* fjx1 activates 130082725 [FAT4]/130082762 [FAT4]/130105806 [FAT4].
* tp63 activates stk3.
* mapk8b/mapk10/mapk9 indirectly inhibits lats2/lats1.
* nf2b/nf2a binds wwc1.
* nf2b/nf2a activates sav1.
* wwc1 activates sav1.
* The complex of yap1 + tead3a group (tead3a, tead1a, tead1b, tead3b, 130106476 [TEAD]) induces expression of ccne1/ccne2, myca/mycb, wwc1, fjx1, crb1 group (crb1, crb2a, crb2b, 130096634 [CRB]) and wnt1.
* crb1 group binds crb1 group.
* ajuba inhibits sav1 and lats2/lats1.
* llgl1/llgl2 indirectly inhibits yap1.
* The complex of tshz3b group (tshz3b, tshz1, tshz3a, 130076227 [TSHZ]) + yap1 induces expression of myca/mycb.

Genes:
* wnt1 (130073465): wingless-type MMTV integration site family, member 1 [K03209]
* ppp2r1ba (130086756): protein phosphatase 2, regulatory subunit A, beta a [K03456]
* ppp2r1bb (130096714): serine/threonine-protein phosphatase 2A 65 kDa regulatory subunit A beta isoform [K03456]
* pard3aa (130072105): partitioning defective protein 3 [K04237]
* pard3ab (130073369): partitioning defective protein 3 [K04237]
* ppp2r2ca (130071383): protein phosphatase 2, regulatory subunit B, gamma a [K04354]
* ppp2r2ba (130072497): serine/threonine-protein phosphatase 2A 55 kDa regulatory subunit B beta isoform isoform X1 [K04354]
* ppp2r2cb (130084774): serine/threonine-protein phosphatase 2A 55 kDa regulatory subunit B beta isoform [K04354]
* ppp2r2ab (130087068): serine/threonine-protein phosphatase 2A 55 kDa regulatory subunit B alpha isoform [K04354]
* ppp2r2d (130090629): serine/threonine-protein phosphatase 2A 55 kDa regulatory subunit B delta isoform [K04354]
* 130095495: serine/threonine-protein phosphatase 2A 55 kDa regulatory subunit B beta isoform isoform X1 [K04354]
* myca (130087718): transcriptional regulator Myc-A isoform X1 [K04377]
* mycb (130101734): transcriptional regulator Myc-B [K04377]
* ppp2cab (130077501): serine/threonine-protein phosphatase 2A catalytic subunit alpha isoform [K04382; EC 3.1.3.16]
* ppp2caa (130095675): protein phosphatase 2 catalytic subunit alpha a [K04382; EC 3.1.3.16]
* ppp2cb (130099760): serine/threonine-protein phosphatase 2A catalytic subunit beta isoform [K04382; EC 3.1.3.16]
* stk3 (130069798): serine/threonine-protein kinase 3 [K04412]
* mapk8b (130071353): mitogen-activated protein kinase 8 isoform X1 [K04440; EC 2.7.11.24]
* mapk10 (130090761): mitogen-activated protein kinase 10 isoform X1 [K04440; EC 2.7.11.24]
* mapk9 (130095375): mitogen-activated protein kinase 9 isoform X1 [K04440; EC 2.7.11.24]
* smad1 (130105677): mothers against decapentaplegic homolog 1 [K04676]
* rereb (130087495): arginine-glutamic acid dipeptide repeats protein [K05628]
* rerea (130102187): arginine-glutamic acid dipeptide repeats protein [K05628]
* actb1 (130091060): actin, cytoplasmic 1 [K05692]
* actb2 (130095006): actin, cytoplasmic 2 [K05692]
* prkci (130071620): protein kinase C iota type [K06069; EC 2.7.11.13]
* pals1a (130080296): MAGUK p55 subfamily member 5 [K06091]
* pard6b (130081694): partitioning defective protein 6 [K06093]
* pard6gb (130087949): partitioning defective protein 6 [K06093]
* pard6a (130088406): partitioning defective protein 6 [K06093]
* pard6ga (130101853): partitioning defective protein 6 [K06093]
* llgl1 (130094988): lethal(2) giant larvae protein [K06094]
* llgl2 (130105404): lethal(2) giant larvae protein [K06094]
* 130082291: multiple PDZ domain protein [K06095]
* si:dkey-92j12.5 (130099377): multiple PDZ domain protein [K06095]
* ccne1 (130083463): G1/S-specific cyclin-E1 [K06626]
* ccne2 (130089641): G1/S-specific cyclin-E1 [K06626]
* ywhae2 (130090475): tyrosine 3-monooxygenase/tryptophan 5-monooxygenase activation protein, epsilon polypeptide 2 [K06630]
* ywhae1 (130096781): tyrosine 3-monooxygenase/tryptophan 5-monooxygenase activation protein, epsilon polypeptide 1 isoform X1 [K06630]
* mob1a (130069123): MOB kinase activator 1 [K06685]
* mob1ba (130103716): MOB kinase activator 1 [K06685]
* lats2 (130076206): serine\/threonine-protein kinase LATS2 [K08791; EC 2.7.11.1]
* lats1 (130081418): serine\/threonine-protein kinase LATS1 [K08791; EC 2.7.11.1]
* csnk1e (130088596): casein kinase I isoform X1 [K08960; EC 2.7.11.1]
* 130076227: teashirt [K09236]
* tshz3b (130083467): teashirt [K09236]
* tshz1 (130085135): teashirt [K09236]
* tshz3a (130094798): teashirt [K09236]
* tead3a (130072934): transcriptional enhancer factor [K09448]
* tead1a (130085282): transcriptional enhancer factor [K09448]
* tead1b (130100366): transcriptional enhancer factor [K09448]
* tead3b (130104062): transcriptional enhancer factor [K09448]
* 130106476: transcriptional enhancer factor [K09448]
* rassf2a (130081834): Ras association domain-containing protein 2/4 [K09851]
* rassf2b (130082953): Ras association domain-containing protein 2/4 [K09851]
* tp63 (130081311): tumor protein p63 [K10149]
* dlg1a (130091147): disks large protein 1 [K12076]
* dlg1b (130098005): disks large protein 1 [K12076]
* scrib (130083388): protein scribble [K16175]
* ywhaqa (130075460): 14-3-3 protein beta/theta/zeta [K16197]
* ywhabb (130081992): 14-3-3 protein beta/theta/zeta [K16197]
* ywhaz (130088011): 14-3-3 protein beta/theta/zeta [K16197]
* ywhaqb (130100795): 14-3-3 protein beta/theta/zeta [K16197]
* ywhabl (130101901): 14-3-3 protein beta/theta/zeta [K16197]
* ywhaba (130104020): 14-3-3 protein beta/theta/zeta [K16197]
* dchs1b (130082821): protocadherin-16/23 [K16507]
* dchs2 (130099406): protocadherin-16/23 [K16507]
* dchs1a (130105785): protocadherin-16/23 [K16507]
* 130082725: uncharacterized protein LOC130082725 [K16669]
* 130082762: uncharacterized protein LOC130082762 [K16669]
* 130105806: protocadherin Fat 4 [K16669]
* lix1l (130102345): LIX1-like protein [K16673]
* fjx1 (130091242): four-jointed box protein 1 [K16674]
* zdhhc18a (130073491): palmitoyltransferase ZDHHC14/18 [K16675; EC 2.3.1.225]
* zdhhc14 (130096014): palmitoyltransferase ZDHHC14/18 [K16675; EC 2.3.1.225]
* zdhhc18b (130099243): palmitoyltransferase ZDHHC14/18 [K16675; EC 2.3.1.225]
* lpp (130081305): lipoma-prefererred partner [K16676]
* crb1 (130071963): protein crumbs [K16681]
* crb2a (130090745): protein crumbs [K16681]
* crb2b (130091493): protein crumbs [K16681]
* 130096634: protein crumbs [K16681]
* ajuba (130102606): LIM domain-containing protein [K16682]
* nf2b (130072120): NF2, moesin-ezrin-radixin like (MERLIN) tumor suppressor b [K16684]
* nf2a (130088131): LOW QUALITY PROTEIN: NF2, moesin-ezrin-radixin like (MERLIN) tumor suppressor a [K16684]
* wwc1 (130095538): protein KIBRA [K16685]
* sav1 (130088243): scaffold protein salvador [K16686]
* yap1 (130089113): transcriptional coactivator YAP1 [K16687]
* dlg5b.1 (130076647): discs large protein 5 [K24050]
* dlg5a (130083118): discs large protein 5 [K24050]

This pathway is Hippo signaling pathway - fly - Rhinichthys klamathensis goyatoka (western speckled dace).
KEGG pathway rkg04391
Class: Environmental Information Processing > Signal transduction

Hippo signaling is an evolutionarily conserved signaling pathway that controls organ size during development from flies to humans. The core of the drosophila pathway is a kinase cascade consisting of four proteins including Hippo, Salvador, Warts and Mats. Upon activation by stimuli such as high cell density in cell culture, the Hippo pathway kinase cascade phosphorylates and inhibits the transcriptional co-activator Yorkie, thereby promoting cell apoptosis and restricting organ size overgrowth. When the Hippo pathway is inactivated, Yorkie translocates into the nucleus to bind to transcriptional factors to promote cell growth and proliferation.
